Glycine biosynthesis in Gluconobacter kanchanaburiensis NBRC 103587

Class: Amino-acid biosynthesis. Proteins placed by automatic annotation (unreviewed entries).

Sub-pathway: glycine from L-serine
Step 1 of 1: glycine hydroxymethyltransferase (EC 2.1.2.1). Genes: glyA (GKA01_18940, A0A511BFW1)
  (6R)-5,10-methylene-5,6,7,8-tetrahydrofolate + glycine + H2O = (6S)-5,6,7,8-tetrahydrofolate + L-serine [RHEA:15481]
